biotin-carboxyl carrier protein assembly

Organism: Zea mays CML277
Source: MaizeGDB_E2P2_CML277 E2P2 pathway table (computationally predicted pathway/genome database)

Steps:
1. a [biotin carboxyl-carrier protein]-L-lysine + biotin + ATP => diphosphate + AMP + a [biotin carboxyl-carrier protein]-N6-biotinyl-L-lysine + H+ (EC 6.3.4.15; BIOTINLIG-RXN)
   enzyme: biotin--[biotin carboxyl-carrier protein] ligase, encoded by Zm00024ab236350
2. 2 [biotin carboxyl-carrier protein]-N6-biotinyl-L-lysine => a [biotin carboxyl-carrier-protein dimer]-N6-biotinyl-L-lysine (RXN-7101; spontaneous)
3. a [biotin carboxyl-carrier-protein dimer]-N6-biotinyl-L-lysine + hydrogen carbonate + ATP => phosphate + a [carboxyl-carrier protein dimer]-N6-carboxybiotinyl-L-lysine + ADP + H+ (EC 6.3.4.14; BIOTIN-CARBOXYL-RXN)
   enzyme: biotin carboxylase, encoded by Zm00024ab005240, Zm00024ab065810, Zm00024ab087790, Zm00024ab227240, Zm00024ab429320
   follows step 4
4. acetyl-CoA + a [carboxyl-carrier protein dimer]-N6-carboxybiotinyl-L-lysine => malonyl-CoA + a [biotin carboxyl-carrier-protein dimer]-N6-biotinyl-L-lysine (EC 2.1.3.15; RXN0-5055)
   no enzyme is linked to this step in the database

Genes (6): Zm00024ab236350, Zm00024ab005240, Zm00024ab065810, Zm00024ab087790, Zm00024ab227240, Zm00024ab429320

Identifier: PWY0-1264
Synonyms: BCCP assembly; [biotin-carboxyl carrier protein]
Pathway class: Generation of Precursor Metabolites and Energy
Linked pathways: acetyl-CoA -> pyruvate decarboxylation to acetyl CoA; malonyl-CoA -> fatty acid biosynthesis initiation I
Evidence in the reference record: experimental

Summary (from the reference record of this pathway):
General Background Biotin-dependent carboxylases constitute a group of enzymes with many common features in structure and mechanism. These enzymes have been identified in prokaryotic and eukaryotic organisms. Some members of this family include acetyl-CoA carboxylase, propionyl-CoA carboxylase, pyruvate decarboxylase and the Propionibacterium freudenreichii transcarboxylase [PMID 8366018]. These enzymes are involved in various metabolic reactions such as lipogenesis, gluconeogenesis, and amino acid metabolism. Another group of bioin-dependent enzymes are the decarboxylases mediating sodium transport [PMID 2896195] (for an example, see biotin-dependent malonate decarboxylase from Malonomonas rubra). The different biotin-dependent enzymes have different architectures in different organisms. For example, eukaryotic acetyl-CoA carboxylases contain three functional modules in one large polypeptide (biotin carboxylase/biotin-carboxyl-carrier protein/carboxyltransferase), eukaryotic propionyl-CoA-carboxylases and bifunctional acetyl/propionyl-CoA carboxylases of Mycobacteria are composed of a coupled biotin carboxylase/biotin-carboxyl-carrier protein polypeptide and separate carboxyltransferase proteins, while all the subunits of Escherichia coli acetyl-CoA carboxylase exist as single proteins [PMID 8102604, 7909542, 8772169]. About This Pathway The enzyme acetyl-CoA carboxylase is one of the key enzymes in the biosynthesis of fatty acids (see superpathway of fatty acid biosynthesis initiation (E. coli)). The Escherichia coli K-12 enzyme complex is composed of two catalytic units and one carrier protein, encoded by four different genes. The catalytic units are biotin carboxylase (BC), a homodimer encoded by the accC gene, and acetyl-CoA carboxylase (ACCT), an α2β2 tetramer, encoded by the accA and accD genes. The carrier protein is the biotin carboxyl carrier protein (BCCP), a homodimer encoded by the accB gene. The BCCP monomer is biotinylated by the enzyme biotin-[acetyl-CoA-carboxylase] ligase. Following dimerization of the biotinylated monomers, biotin carboxylase (BC) catalyzes the addition of CO2 to the carrier protein dimer, forming a carboxylated-biotinylated [BCCP dimer] (carboxy-BCCP). a carboxylated-biotinylated [BCCP dimer] in turn is the substrate for ACCT, which transfers the carboxy group to acetyl-CoA, resulting in the formation of malonyl-CoA and the regeneration of biotin carboxyl carrier protein (dimer). Both biotinylation and carboxylation of the carrier protein require ATP, while the last step, transfer of the carboxy group to acetyl-CoA, does not [PMID 15749055]. The pathway has been summarized by the EC reaction 6.4.1.2, as follows: ATP + acetyl-CoA + hydrogencarbonate → malonyl-CoA + ADP + phosphate + H+
